brassinosteroids inactivation

Organism: Amborella trichopoda
Source: AmborellaCyc enzyme list, placed on PMN pathways by enzyme name (computationally predicted pathway/genome database)

Reaction steps:
1. castasterone + 3'-phosphoadenylyl-sulfate => a castasterone-sulfate + adenosine 3',5'-bisphosphate (EC 2.8.2; RXN-10876)
   no enzyme is linked to this step in the database
2. brassinolide + 3'-phosphoadenylyl-sulfate => a brassinolide sulfate + adenosine 3',5'-bisphosphate (EC 2.8.2; RXN-10875)
   no enzyme is linked to this step in the database
3. brassinolide + UDP-α-D-glucose => brassinolide-23-O-glucoside + UDP + H+ (EC 2.4.1; RXNQT-4397)
   no enzyme is linked to this step in the database
4. castasterone + UDP-α-D-glucose => castasterone-23-O-glucoside + UDP + H+ (EC 2.4.1; RXNQT-4398)
   no enzyme is linked to this step in the database
5. brassinolide + dioxygen + a reduced two electron carrier => 26-hydroxybrassinolide + H2O + an oxidized electron carrier (RXN-11541)
   enzyme: brassinolide C-26 hydroxylase, encoded by V1.0_SCAFFOLD00059.82, V1.0_SCAFFOLD00059.83, V1.0_SCAFFOLD00045.150, V1.0_SCAFFOLD00045.149, V1.0_SCAFFOLD00013.276, V1.0_SCAFFOLD00009.253, V1.0_SCAFFOLD00002.52, V1.0_SCAFFOLD00002.50, V1.0_SCAFFOLD00002.51, V1.0_SCAFFOLD00047.90, V1.0_SCAFFOLD00047.84, V1.0_SCAFFOLD00047.87, V1.0_SCAFFOLD00047.95, V1.0_SCAFFOLD00047.97, V1.0_SCAFFOLD00042.17
6. castasterone + dioxygen + a reduced two electron carrier => 26-hydroxycastasterone + H2O + an oxidized electron carrier (EC 1.14.14; RXN-11540)
   enzyme: castasterone C-26 hydroxylase, encoded by V1.0_SCAFFOLD00059.82, V1.0_SCAFFOLD00059.83, V1.0_SCAFFOLD00045.150, V1.0_SCAFFOLD00045.149, V1.0_SCAFFOLD00013.276, V1.0_SCAFFOLD00009.253, V1.0_SCAFFOLD00002.52, V1.0_SCAFFOLD00002.50, V1.0_SCAFFOLD00002.51, V1.0_SCAFFOLD00047.90, V1.0_SCAFFOLD00047.84, V1.0_SCAFFOLD00047.87, V1.0_SCAFFOLD00047.95, V1.0_SCAFFOLD00047.97, V1.0_SCAFFOLD00042.17

Genes (15): V1.0_SCAFFOLD00059.82, V1.0_SCAFFOLD00059.83, V1.0_SCAFFOLD00045.150, V1.0_SCAFFOLD00045.149, V1.0_SCAFFOLD00013.276, V1.0_SCAFFOLD00009.253, V1.0_SCAFFOLD00002.52, V1.0_SCAFFOLD00002.50, V1.0_SCAFFOLD00002.51, V1.0_SCAFFOLD00047.90, V1.0_SCAFFOLD00047.84, V1.0_SCAFFOLD00047.87, V1.0_SCAFFOLD00047.95, V1.0_SCAFFOLD00047.97, V1.0_SCAFFOLD00042.17

Identifier: PWY-6546
Pathway class: Metabolite Inactivation; Metabolic Clusters; Plant Hormone Degradation
Linked pathways: brassinolide -> brassinosteroid biosynthesis II -> brassinosteroid biosynthesis I; castasterone -> brassinosteroid biosynthesis II -> brassinosteroid biosynthesis I
Evidence in the reference record: experimental
References: PMID 14605216, 16214889

Summary (from the reference record of this pathway):
Brassinosteroids (BR) are growth-promoting plant hormones. Brassinolide is the most active BR, whereas 26-hydroxybrassinolide is an inactive hormone [PMID 14605216]. Two CYP450s have been identified in Arabidopsis to inactivate BR, however via different biochemical mechanisms. CYP734A1 (previously called CYP72B1) was shown, biochemically and genetically, to be a C-26 hydroxylase that inactivates BR by converting brassinolide and castasteron to 26-hydroxybrassinolide and 26-hydroxycastasterone, respectively [PMID 14605216]. CYP72C1 is a homolog of CYP734A1. Although metabolite analysis of CYP72C1 over-expression mutant indicated that brassinolide, castasterone, 6-deoxocastasterone, 3-dehydro-6-deoxoteasterone, 6-deoxotyphasterol and typhasterol are all potential substrates of CYP72C1, no corresponding C-26 hydroxylation products was found [PMID 15773851]. The mode of action for CYP72C1 is unclear. In addition to 26-hydroxylation, BR may be inactivated by 23-O-glucosulation. Over-expression of the Arabidopsis UDP-glucosyltransferase UGT73C5 in Arabidopsis plants led to BR-deficient phenotypes. Feeding the UGT73C5-overexpressing plants with castasterone (CS) and brassinolide (BL) caused a two orders of magnitude increase of 23-O-glucosides of CS and BL. The results suggested a role of glucosylation by UGT73C5 in BR homeostasis [PMID 16214889]. A brassinosteroid sulfotransferase activity was also found in Arabidopsis which indicating another possible route of BR-inactivation [PMID 17039368].
